L-homocysteine biosynthesis in Aspergillus sergii

Class: Amino-acid biosynthesis. Proteins placed by automatic annotation (unreviewed entries).

Sub-pathway: L-homocysteine from S-adenosyl-L-homocysteine
Step 1 of 1: adenosylhomocysteinase (EC 3.13.2.1). Genes: BDV39DRAFT_179287 (A0A5N6WX01)
  S-adenosyl-L-homocysteine + H2O = L-homocysteine + adenosine [RHEA:21708]
